One subsystem of AGORA2 Collinsella aerofaciens ERR2230102, a genome-scale metabolic model of Collinsella aerofaciens ERR2230102, version 2.01: 3 reactions and 8 genes.

1. prephenate dehydrogenase, EC 1.3.1.12
   NAD+ + Prephenate -> 3-(4-hydroxyphenyl)pyruvate + CO2 + NADH  (cytosol)
   Genes: ERR2230102.contigs.RAST.CDS.1525

2. Tyrosine Transaminase, EC 2.6.1.1, 2.6.1.5, 2.6.1.57, 2.6.1.9
   2-Oxoglutarate + L-tyrosine <-> 3-(4-hydroxyphenyl)pyruvate + L-glutamate  (cytosol)
   Genes: (ERR2230102.contigs.RAST.CDS.771 or ERR2230102.contigs.RAST.CDS.144 or ERR2230102.contigs.RAST.CDS.303 or ERR2230102.contigs.RAST.CDS.244 or ERR2230102.contigs.RAST.CDS.1411 or ERR2230102.contigs.RAST.CDS.1818) or ERR2230102.contigs.RAST.CDS.771 or (unknown gene and ERR2230102.contigs.RAST.CDS.274)

3. PrephenateNADP+ oxidoreductase(decarboxylating), EC 1.3.1.13
   NADP+ + Prephenate -> 3-(4-hydroxyphenyl)pyruvate + CO2 + NADPH  (cytosol)
   Genes: ERR2230102.contigs.RAST.CDS.1525

Genes: ERR2230102.contigs.RAST.CDS.1525, ERR2230102.contigs.RAST.CDS.771, ERR2230102.contigs.RAST.CDS.144, ERR2230102.contigs.RAST.CDS.303, ERR2230102.contigs.RAST.CDS.244, ERR2230102.contigs.RAST.CDS.1411, ERR2230102.contigs.RAST.CDS.1818, ERR2230102.contigs.RAST.CDS.274

Subsystem: Tyrosine metabolism